Pathway: beta-Alanine metabolism - Sulfurovum indicum
KEGG pathway sinu00410
Organism: Sulfurovum indicum (Prokaryotes > Bacteria > Campylobacterota > Sulfurovum)
Genes are placed on KEGG's reference pathway by orthology. The organism may not use every step.
Class: Metabolism > Metabolism of other amino acids

[Reactions]
Propenoyl-CoA <=> 3-Hydroxypropionyl-CoA. 3-Hydroxypropionyl-CoA <=> Propenoyl-CoA + H2O (R03045, EC 4.2.1.17). Catalysed by 3-hydroxyacyl-CoA dehydrogenase / enoyl-CoA hydratase / 3-hydroxybutyryl-CoA epimerase: IMZ28_04535.
beta-Alanine => Pantothenate. ATP + (R)-Pantoate + beta-Alanine <=> AMP + Diphosphate + Pantothenate (R02473, EC 6.3.2.1). Catalysed by pantoate--beta-alanine ligase: IMZ28_09285.
L-Aspartate => beta-Alanine. L-Aspartate <=> beta-Alanine + CO2 (R00489, EC 4.1.1.11). Catalysed by aspartate 1-decarboxylase: panD (IMZ28_00920).
